Organism: Alkalihalobacillus alcalophilus ATCC 27647 = CGMCC 1.3604. Proteins placed by automatic annotation (unreviewed entries).

Sub-pathway: acetyl-CoA from acetate
Step 1 of 2: acetate kinase (EC 2.7.2.1). Genes: ackA (BALCAV_0217775, A0A094WHA0)
  acetate + ATP = acetyl phosphate + ADP [RHEA:11352]

Pathway: acetyl-CoA biosynthesis (metabolic intermediate biosynthesis) in Alkalihalobacillus alcalophilus ATCC 27647 = CGMCC 1.3604.
